Butanoate metabolism in Paenibacillus thiaminolyticus
Subsystem of 49283.16 (emmamglass/ProbioticsAndWomensHealth), a genome-scale metabolic model of Paenibacillus thiaminolyticus. It holds 7 reactions and 9 genes.
The model file names no subsystems; reactions are grouped by the subsystem or pathway that their identifiers have in BiGG, VMH, KEGG or MetaCyc, so a group may be only a fragment of its pathway.
Identifiers like rei:IE4771_PA00160 are KEGG genes, often of other species, which seem to stand in for this genome's matching genes.

1. (S,S)-Butane-2,3-diol:NAD+ oxidoreductase, EC 1.1.1.76
   (S,S)-2,3-Butanediol + NAD <=> NADH + H+ + ACTN  (cytosol)
   Genes: rei:IE4771_PA00160 or tvu:AB849_000390

2. Acetoin:NAD+ oxidoreductase, EC 1.1.1.-, 1.1.1.304, 1.1.1.5
   ACTN + NAD <=> DTYL + NADH + H+  (cytosol)
   Genes: rei:IE4771_PA00160 or tvu:AB849_000390

3. (R)-Acetoin:NAD+ oxidoreductase, EC 1.1.1.303
   (-)-acetoin + NAD <=> NADH + H+ + DTYL  (cytosol)
   Genes: pih:UB51_17550

4. (R,R)-Butane-2,3-diol:NAD+ oxidoreductase, EC 1.1.1.4
   BDOH + NAD <=> NADH + H+ + ACTN  (cytosol)
   Genes: pih:UB51_17550

5. (E)-Glutaconate CoA-transferase, EC 2.8.3.12
   (S)-2-Hydroxyglutarate + Acetyl-CoA <=> 2-Hydroxyglutaryl-CoA + Acetate  (cytosol)
   Genes: plut:EI981_26470 or plut:EI981_26465

6. butanal dehydrogenase, EC 1.2.1.10, 1.2.1.57, 1.2.1.87
   Butanal + NAD + CoA <=> NADH + H+ + Butyryl-CoA  (cytosol)
   Genes: dai:Desaci_1582 or plv:ERIC2_c11010 or pta:HPL003_24230

7. Butanoyl-Coa:Phosphate Butanoyltransferase, EC 2.3.1.19
   Phosphate + Butyryl-CoA <=> Butanoylphosphate + CoA  (cytosol)
   Genes: ddf:DEFDS_1240